MapMan bin: RNA biosynthesis > transcriptional regulation > C2C2 transcription factor superfamily > transcription factor (DOF)
Species: Prasinoderma coloniale
Database: MapMan bin assignment (PLAZA 5.0)
Identifier: 15.5.1.5
Parent bin: RNA biosynthesis > transcriptional regulation > C2C2 transcription factor superfamily

Genes assigned to this bin (1):
- PRCOL_00003910
